Organism: Volvox carteri
Source: VcarteriCyc enzyme list, placed on PMN pathways by enzyme name (computationally predicted pathway/genome database)

Steps:
1. prenyl diphosphate + 3-methylbut-3-en-1-yl diphosphate => geranyl diphosphate + diphosphate (EC 2.5.1.1)
   enzyme: geranyl diphosphate synthase, encoded by Vocar.0016s0186
2. geranyl diphosphate + H2O => (3S)-linalool + diphosphate (EC 4.2.3.25)
   no enzyme is linked to this step in the database

Genes (1): Vocar.0016s0186

Pathway name: (3S)-linalool biosynthesis

Identifier: PWY-7141
Synonyms: (S)-linalool biosynthesis; S-(+)-linalool biosynthesis
Pathway class: Aroma Compound Biosynthesis; Linalool Biosynthesis
Linked pathways: prenyl diphosphate -> mevalonate pathway I
Expected taxonomic range: Eukaryota
Expected taxonomic range: Eukaryota
References: PMID 15031409, 17440821, 15668008, 21488169, 11848932, 7864636, 20675444

Summary (from the reference record of this pathway):
General Background Linalool (3,7-dimethyl-1,6-octadien-3-ol), also spelt linaloöl) is an acyclic monoterpene alcohol with a pleasant fragrance associated with a diverse array of plants [PMID 7522061]. It is found in lavender, bergamot, jasmine, basil, rosemary, sage, star-anise, cinnamon, clove, nutmeg, coriander, cardamom, ginger, black pepper and mandarin, and is one of the three terpene compounds principally responsible for Muscat aroma. Linalool is a primary compound in floral scent research. Both enantiomeric forms, (3R)-linalool and (3S)-linalool, occur in nature. Linalool is involved as an attractant in plant interactions with pollinators, herbivores and parasitoids. It has also been shown to be induced by artificial wounding and by jasmonic acid [PMID 17440821]. The de novo synthesis of linalool has been demonstrated in floral tissues [PMID 17440821], barks and roots. Junipers, dicots and monocots emit linalool along with other monoterpenoids. Even though fungi typically do not produce monoterpenes, the de novo synthesis of linalool was demonstrate in some fungi, including the wine yeast strain, Saccharomyces cerevisiae M522, in the absence of grape derived precursors [PMID 15668008]. Recently, it has been demonstrated that linalool is a potent precursor for an advanced biofuel. It can be chemically converted to 1-methyl-cyclopent-2-enol and isobutylene. Dehydration of the alcohol gives rise to methylcyclopentadiene dimers which can be converted into a high density fuel [PMID 21488169]. About this Pathway This pathway naturally occurs in the plant Clarkia breweri, which produces a variety of terpenoids, with (3S)-linalool being a predominant one. GPP synthase (GPPS) catalyzes the synthesis of the C10 monoterpene geranyl diphosphate (GPP) from the C5 compounds isopentenyl diphosphate and dimethylallyl diphosphate [PMID 11848932]. A cDNA encoding the small subunit of the enzyme was isolated from Clarkia breweri and shown to have 45% amino acid sequence identity to the Mentha x piperita GPPS small subunit (GPPS.SSU) [PMID 15031409]. When the Clarkia breweri small subunit was coexpressed with the large subunit of GPPS from Mentha x piperita, it demonstrated geranyl diphosphate synthase activity in vitro [PMID 15031409]. The gene encoding the large subunit of the enzyme has not yet been isolated from Clarkia breweri. (3S)-linalool is produced in a single step from geranylpyrophosphate (GPP) by the monomeric enzyme EC 4.2.3.25, S-linalool synthase (LIS) [PMID 7864636]. LIS activity is detected only in floral tissues of the plant. The pathway was engineered in Saccharomyces cerevisiae to promote the production of (3S)-linalool for commercial purposes. The HMG genes were mutated in Saccharomyces cerevisiae to increase flux through the mevalonate pathway, giving rise to a higher yield of the precursor geranyl diphosphate. The Clarkia breweri Lis gene was simultaneously introduced to produce (S)-linalool synthase which led to enhanced synthesis of (3S)-linalool in yeast [PMID 20675444].
